Organism: Rattus norvegicus (translated from human by orthology)

Regulation collected from pathway and interaction resources:
- E2f4 regulates transcription of [this gene product] [HTRIdb; PMID 17531812]

Target: A6IAR8
Identifier: A6IAR8